L-valine degradation in Roseivivax jejudonensis

Class: Amino-acid degradation. Proteins placed by automatic annotation (unreviewed entries).

Member: 3-hydroxyisobutyrate dehydrogenase (EC 1.1.1.31). Genes: mmsB_2 (ROJ8625_01232, A0A1X6YR70)
  3-hydroxy-2-methylpropanoate + NAD(+) = 2-methyl-3-oxopropanoate + NADH + H(+) [RHEA:17681]
